# Nutrient uptake > sulfur assimilation > sulfate assimilation > (phospho)adenosine phosphosulfate reductase (APR)

Organism: Micromonas commoda
Source: MapMan bin assignment (PLAZA 5.0)

Genes assigned to this bin (1):
- MCO12G232

Identifier: 25.2.1.3
Parent bin: Nutrient uptake > sulfur assimilation > sulfate assimilation
